Dekkera_bruxellensis (Yeast-Species-GEMs, originalModels): Glycerophospholipid metabolism (part 5 of 5)
Organism: Brettanomyces bruxellensis
542 reactions and 36 genes.

442. MLCL (1-16:0, 2-16:1, 4-18:1):PC (1-16:0, 2-18:1) acyltransferase, mitochondrial membrane, EC 2.3.1.23
   monolysocardiolipin (1-16:0, 2-16:1, 4-18:1) + phosphatidylcholine (1-16:0, 2-18:1) <-> 1-acylglycerophosphocholine (16:0) + cardiolipin (1-16:0, 2-16:1, 3-18:1, 4-18:1)  (mitochondrial membrane)
   Genes: TAZ1 [Dekkera_bruxellensis@Seq_4678]

443. MLCL (1-16:1, 2-16:1, 4-18:1):PC (1-16:0, 2-18:1) acyltransferase, mitochondrial membrane, EC 2.3.1.23
   monolysocardiolipin (1-16:1, 2-16:1, 4-18:1) + phosphatidylcholine (1-16:0, 2-18:1) <-> 1-acylglycerophosphocholine (16:0) + cardiolipin (1-16:1, 2-16:1, 3-18:1, 4-18:1)  (mitochondrial membrane)
   Genes: TAZ1 [Dekkera_bruxellensis@Seq_4678]

444. MLCL (1-18:0, 2-16:1, 4-18:1):PC (1-16:0, 2-18:1) acyltransferase, mitochondrial membrane, EC 2.3.1.23
   monolysocardiolipin (1-18:0, 2-16:1, 4-18:1) + phosphatidylcholine (1-16:0, 2-18:1) <-> 1-acylglycerophosphocholine (16:0) + cardiolipin (1-18:0, 2-16:1, 3-18:1, 4-18:1)  (mitochondrial membrane)
   Genes: TAZ1 [Dekkera_bruxellensis@Seq_4678]

445. MLCL (1-18:1, 2-16:1, 4-18:1):PC (1-16:0, 2-18:1) acyltransferase, mitochondrial membrane, EC 2.3.1.23
   monolysocardiolipin (1-18:1, 2-16:1, 4-18:1) + phosphatidylcholine (1-16:0, 2-18:1) <-> 1-acylglycerophosphocholine (16:0) + cardiolipin (1-18:1, 2-16:1, 3-18:1, 4-18:1)  (mitochondrial membrane)
   Genes: TAZ1 [Dekkera_bruxellensis@Seq_4678]

446. MLCL (1-16:0, 2-18:1, 4-16:1):PC (1-16:0, 2-16:1) acyltransferase, mitochondrial membrane, EC 2.3.1.23
   monolysocardiolipin (1-16:0, 2-18:1, 4-16:1) + phosphatidylcholine (1-16:0, 2-16:1) <-> cardiolipin (1-16:0, 2-18:1, 3-16:1, 4-16:1) + 1-acylglycerophosphocholine (16:0)  (mitochondrial membrane)
   Genes: TAZ1 [Dekkera_bruxellensis@Seq_4678]

447. MLCL (1-16:0, 2-18:1, 4-16:1):PC (1-16:1, 2-16:1) acyltransferase, mitochondrial membrane, EC 2.3.1.23
   monolysocardiolipin (1-16:0, 2-18:1, 4-16:1) + phosphatidylcholine (1-16:1, 2-16:1) <-> cardiolipin (1-16:0, 2-18:1, 3-16:1, 4-16:1) + 1-acylglycerophosphocholine (16:1)  (mitochondrial membrane)
   Genes: TAZ1 [Dekkera_bruxellensis@Seq_4678]

448. MLCL (1-16:0, 2-18:1, 4-16:1):PC (1-18:1, 2-16:1) acyltransferase, mitochondrial membrane, EC 2.3.1.23
   monolysocardiolipin (1-16:0, 2-18:1, 4-16:1) + phosphatidylcholine (1-18:1, 2-16:1) <-> cardiolipin (1-16:0, 2-18:1, 3-16:1, 4-16:1) + 1-acylglycerophosphocholine (18:1)  (mitochondrial membrane)
   Genes: TAZ1 [Dekkera_bruxellensis@Seq_4678]

449. MLCL (1-18:0, 2-16:1, 4-18:1):PC (1-18:1, 2-18:1) acyltransferase, mitochondrial membrane, EC 2.3.1.23
   monolysocardiolipin (1-18:0, 2-16:1, 4-18:1) + phosphatidylcholine (1-18:1, 2-18:1) <-> 1-acylglycerophosphocholine (18:1) + cardiolipin (1-18:0, 2-16:1, 3-18:1, 4-18:1)  (mitochondrial membrane)
   Genes: TAZ1 [Dekkera_bruxellensis@Seq_4678]

450. MLCL (1-18:1, 2-16:1, 4-18:1):PC (1-18:1, 2-18:1) acyltransferase, mitochondrial membrane, EC 2.3.1.23
   monolysocardiolipin (1-18:1, 2-16:1, 4-18:1) + phosphatidylcholine (1-18:1, 2-18:1) <-> 1-acylglycerophosphocholine (18:1) + cardiolipin (1-18:1, 2-16:1, 3-18:1, 4-18:1)  (mitochondrial membrane)
   Genes: TAZ1 [Dekkera_bruxellensis@Seq_4678]

451. MLCL (1-16:0, 2-18:1, 4-16:1):PC (1-18:1, 2-18:1) acyltransferase, mitochondrial membrane, EC 2.3.1.23
   monolysocardiolipin (1-16:0, 2-18:1, 4-16:1) + phosphatidylcholine (1-18:1, 2-18:1) <-> cardiolipin (1-16:0, 2-18:1, 3-18:1, 4-16:1) + 1-acylglycerophosphocholine (18:1)  (mitochondrial membrane)
   Genes: TAZ1 [Dekkera_bruxellensis@Seq_4678]

452. CL (1-16:0, 2-18:1, 3-18:1, 4-16:1) phospholipase (1-position), mitochondrial membrane, EC 3.5.1.-
   H2O + cardiolipin (1-16:0, 2-18:1, 3-18:1, 4-16:1) -> H+ + palmitate + monolysocardiolipin (2-18:1, 3-18:1, 4-16:1)  (mitochondrial membrane)
   Genes: CLD1 [A0A3F2Y3L7_DEKBR]

453. MLCL (1-16:0, 2-18:1, 4-16:1):PC (1-16:0, 2-18:1) acyltransferase, mitochondrial membrane, EC 2.3.1.23
   monolysocardiolipin (1-16:0, 2-18:1, 4-16:1) + phosphatidylcholine (1-16:0, 2-18:1) <-> cardiolipin (1-16:0, 2-18:1, 3-18:1, 4-16:1) + 1-acylglycerophosphocholine (16:0)  (mitochondrial membrane)
   Genes: TAZ1 [Dekkera_bruxellensis@Seq_4678]

454. MLCL (1-16:0, 2-18:1, 4-16:1):PC (1-16:1, 2-18:1) acyltransferase, mitochondrial membrane, EC 2.3.1.23
   monolysocardiolipin (1-16:0, 2-18:1, 4-16:1) + phosphatidylcholine (1-16:1, 2-18:1) <-> cardiolipin (1-16:0, 2-18:1, 3-18:1, 4-16:1) + 1-acylglycerophosphocholine (16:1)  (mitochondrial membrane)
   Genes: TAZ1 [Dekkera_bruxellensis@Seq_4678]

455. MLCL (1-16:0, 2-18:1, 4-16:1):PC (1-18:0, 2-18:1) acyltransferase, mitochondrial membrane, EC 2.3.1.23
   monolysocardiolipin (1-16:0, 2-18:1, 4-16:1) + phosphatidylcholine (1-18:0, 2-18:1) <-> cardiolipin (1-16:0, 2-18:1, 3-18:1, 4-16:1) + 1-acylglycerophosphocholine (18:0)  (mitochondrial membrane)
   Genes: TAZ1 [Dekkera_bruxellensis@Seq_4678]

456. MLCL (1-16:0, 2-18:1, 4-18:1):PC (1-18:0, 2-16:1) acyltransferase, mitochondrial membrane, EC 2.3.1.23
   monolysocardiolipin (1-16:0, 2-18:1, 4-18:1) + phosphatidylcholine (1-18:0, 2-16:1) <-> cardiolipin (1-16:0, 2-18:1, 3-16:1, 4-18:1) + 1-acylglycerophosphocholine (18:0)  (mitochondrial membrane)
   Genes: TAZ1 [Dekkera_bruxellensis@Seq_4678]

457. CL (1-16:0, 2-18:1, 3-16:1, 4-18:1) phospholipase (1-position), mitochondrial membrane, EC 3.5.1.-
   H2O + cardiolipin (1-16:0, 2-18:1, 3-16:1, 4-18:1) -> H+ + palmitate + monolysocardiolipin (2-18:1, 3-16:1, 4-18:1)  (mitochondrial membrane)
   Genes: CLD1 [A0A3F2Y3L7_DEKBR]

458. MLCL (2-18:1, 3-16:1, 4-18:1):PC (1-16:1, 2-18:1) acyltransferase, mitochondrial membrane, EC 2.3.1.23
   monolysocardiolipin (2-18:1, 3-16:1, 4-18:1) + phosphatidylcholine (1-16:1, 2-18:1) <-> 1-acylglycerophosphocholine (16:1) + cardiolipin (1-18:1, 2-18:1, 3-16:1, 4-18:1)  (mitochondrial membrane)
   Genes: TAZ1 [Dekkera_bruxellensis@Seq_4678]

459. MLCL (2-18:1, 3-16:0, 4-18:1):PC (1-16:1, 2-18:1) acyltransferase, mitochondrial membrane, EC 2.3.1.23
   monolysocardiolipin (2-18:1, 3-16:0, 4-18:1) + phosphatidylcholine (1-16:1, 2-18:1) <-> 1-acylglycerophosphocholine (16:1) + cardiolipin (1-18:1, 2-18:1, 3-16:0, 4-18:1)  (mitochondrial membrane)
   Genes: TAZ1 [Dekkera_bruxellensis@Seq_4678]

460. MLCL (1-16:0, 2-16:1, 4-18:1):PC (1-16:1, 2-18:1) acyltransferase, mitochondrial membrane, EC 2.3.1.23
   monolysocardiolipin (1-16:0, 2-16:1, 4-18:1) + phosphatidylcholine (1-16:1, 2-18:1) <-> 1-acylglycerophosphocholine (16:1) + cardiolipin (1-16:0, 2-16:1, 3-18:1, 4-18:1)  (mitochondrial membrane)
   Genes: TAZ1 [Dekkera_bruxellensis@Seq_4678]

461. MLCL (1-16:1, 2-16:1, 4-18:1):PC (1-16:1, 2-18:1) acyltransferase, mitochondrial membrane, EC 2.3.1.23
   monolysocardiolipin (1-16:1, 2-16:1, 4-18:1) + phosphatidylcholine (1-16:1, 2-18:1) <-> 1-acylglycerophosphocholine (16:1) + cardiolipin (1-16:1, 2-16:1, 3-18:1, 4-18:1)  (mitochondrial membrane)
   Genes: TAZ1 [Dekkera_bruxellensis@Seq_4678]

462. MLCL (1-18:0, 2-16:1, 4-18:1):PC (1-16:1, 2-18:1) acyltransferase, mitochondrial membrane, EC 2.3.1.23
   monolysocardiolipin (1-18:0, 2-16:1, 4-18:1) + phosphatidylcholine (1-16:1, 2-18:1) <-> 1-acylglycerophosphocholine (16:1) + cardiolipin (1-18:0, 2-16:1, 3-18:1, 4-18:1)  (mitochondrial membrane)
   Genes: TAZ1 [Dekkera_bruxellensis@Seq_4678]

463. MLCL (1-18:1, 2-16:1, 4-18:1):PC (1-16:1, 2-18:1) acyltransferase, mitochondrial membrane, EC 2.3.1.23
   monolysocardiolipin (1-18:1, 2-16:1, 4-18:1) + phosphatidylcholine (1-16:1, 2-18:1) <-> 1-acylglycerophosphocholine (16:1) + cardiolipin (1-18:1, 2-16:1, 3-18:1, 4-18:1)  (mitochondrial membrane)
   Genes: TAZ1 [Dekkera_bruxellensis@Seq_4678]

464. MLCL (1-16:0, 2-18:1, 4-18:1):PC (1-16:1, 2-16:1) acyltransferase, mitochondrial membrane, EC 2.3.1.23
   monolysocardiolipin (1-16:0, 2-18:1, 4-18:1) + phosphatidylcholine (1-16:1, 2-16:1) <-> cardiolipin (1-16:0, 2-18:1, 3-16:1, 4-18:1) + 1-acylglycerophosphocholine (16:1)  (mitochondrial membrane)
   Genes: TAZ1 [Dekkera_bruxellensis@Seq_4678]

465. MLCL (1-16:0, 2-18:1, 4-18:1):PC (1-16:0, 2-16:1) acyltransferase, mitochondrial membrane, EC 2.3.1.23
   monolysocardiolipin (1-16:0, 2-18:1, 4-18:1) + phosphatidylcholine (1-16:0, 2-16:1) <-> cardiolipin (1-16:0, 2-18:1, 3-16:1, 4-18:1) + 1-acylglycerophosphocholine (16:0)  (mitochondrial membrane)
   Genes: TAZ1 [Dekkera_bruxellensis@Seq_4678]

466. MLCL (1-16:0, 2-18:1, 4-18:1):PC (1-18:1, 2-16:1) acyltransferase, mitochondrial membrane, EC 2.3.1.23
   monolysocardiolipin (1-16:0, 2-18:1, 4-18:1) + phosphatidylcholine (1-18:1, 2-16:1) <-> cardiolipin (1-16:0, 2-18:1, 3-16:1, 4-18:1) + 1-acylglycerophosphocholine (18:1)  (mitochondrial membrane)
   Genes: TAZ1 [Dekkera_bruxellensis@Seq_4678]

467. MLCL (1-16:0, 2-18:1, 4-18:1):PC (1-18:1, 2-18:1) acyltransferase, mitochondrial membrane, EC 2.3.1.23
   monolysocardiolipin (1-16:0, 2-18:1, 4-18:1) + phosphatidylcholine (1-18:1, 2-18:1) <-> 1-acylglycerophosphocholine (18:1) + cardiolipin (1-16:0, 2-18:1, 3-18:1, 4-18:1)  (mitochondrial membrane)
   Genes: TAZ1 [Dekkera_bruxellensis@Seq_4678]

468. MLCL (1-16:1, 2-18:1, 4-18:1):PC (1-18:1, 2-18:1) acyltransferase, mitochondrial membrane, EC 2.3.1.23
   monolysocardiolipin (1-16:1, 2-18:1, 4-18:1) + phosphatidylcholine (1-18:1, 2-18:1) <-> 1-acylglycerophosphocholine (18:1) + cardiolipin (1-16:1, 2-18:1, 3-18:1, 4-18:1)  (mitochondrial membrane)
   Genes: TAZ1 [Dekkera_bruxellensis@Seq_4678]

469. MLCL (1-16:1, 2-18:1, 4-18:1):PC (1-16:0, 2-18:1) acyltransferase, mitochondrial membrane, EC 2.3.1.23
   monolysocardiolipin (1-16:1, 2-18:1, 4-18:1) + phosphatidylcholine (1-16:0, 2-18:1) <-> 1-acylglycerophosphocholine (16:0) + cardiolipin (1-16:1, 2-18:1, 3-18:1, 4-18:1)  (mitochondrial membrane)
   Genes: TAZ1 [Dekkera_bruxellensis@Seq_4678]

470. MLCL (1-16:0, 2-18:1, 4-18:1):PC (1-16:0, 2-18:1) acyltransferase, mitochondrial membrane, EC 2.3.1.23
   monolysocardiolipin (1-16:0, 2-18:1, 4-18:1) + phosphatidylcholine (1-16:0, 2-18:1) <-> 1-acylglycerophosphocholine (16:0) + cardiolipin (1-16:0, 2-18:1, 3-18:1, 4-18:1)  (mitochondrial membrane)
   Genes: TAZ1 [Dekkera_bruxellensis@Seq_4678]

471. MLCL (1-16:0, 2-18:1, 4-18:1):PC (1-16:1, 2-18:1) acyltransferase, mitochondrial membrane, EC 2.3.1.23
   monolysocardiolipin (1-16:0, 2-18:1, 4-18:1) + phosphatidylcholine (1-16:1, 2-18:1) <-> 1-acylglycerophosphocholine (16:1) + cardiolipin (1-16:0, 2-18:1, 3-18:1, 4-18:1)  (mitochondrial membrane)
   Genes: TAZ1 [Dekkera_bruxellensis@Seq_4678]

472. MLCL (1-16:1, 2-18:1, 4-18:1):PC (1-16:1, 2-18:1) acyltransferase, mitochondrial membrane, EC 2.3.1.23
   monolysocardiolipin (1-16:1, 2-18:1, 4-18:1) + phosphatidylcholine (1-16:1, 2-18:1) <-> 1-acylglycerophosphocholine (16:1) + cardiolipin (1-16:1, 2-18:1, 3-18:1, 4-18:1)  (mitochondrial membrane)
   Genes: TAZ1 [Dekkera_bruxellensis@Seq_4678]

473. MLCL (1-16:1, 2-18:1, 4-18:1):PC (1-18:0, 2-18:1) acyltransferase, mitochondrial membrane, EC 2.3.1.23
   monolysocardiolipin (1-16:1, 2-18:1, 4-18:1) + phosphatidylcholine (1-18:0, 2-18:1) <-> 1-acylglycerophosphocholine (18:0) + cardiolipin (1-16:1, 2-18:1, 3-18:1, 4-18:1)  (mitochondrial membrane)
   Genes: TAZ1 [Dekkera_bruxellensis@Seq_4678]

474. MLCL (1-16:0, 2-18:1, 4-18:1):PC (1-18:0, 2-18:1) acyltransferase, mitochondrial membrane, EC 2.3.1.23
   monolysocardiolipin (1-16:0, 2-18:1, 4-18:1) + phosphatidylcholine (1-18:0, 2-18:1) <-> 1-acylglycerophosphocholine (18:0) + cardiolipin (1-16:0, 2-18:1, 3-18:1, 4-18:1)  (mitochondrial membrane)
   Genes: TAZ1 [Dekkera_bruxellensis@Seq_4678]

475. CL (1-16:0, 2-16:1, 3-16:0, 4-16:1) phospholipase (3-position), mitochondrial membrane, EC 3.5.1.-
   H2O + cardiolipin (1-16:0, 2-16:1, 3-16:0, 4-16:1) -> H+ + palmitate + monolysocardiolipin (1-16:0, 2-16:1, 4-16:1)  (mitochondrial membrane)
   Genes: CLD1 [A0A3F2Y3L7_DEKBR]

476. CL synthase (1-16:1, 2-16:1, 3-16:0, 4-16:1), mitochondrial membrane, EC 2.7.8.41
   CDP-diacylglycerol (1-16:1, 2-16:1) + phosphatidylglycerol (1-16:0, 2-16:1) -> H+ + CMP + cardiolipin (1-16:1, 2-16:1, 3-16:0, 4-16:1)  (mitochondrial membrane)
   Genes: CRD1 [A0A3F2Y9E1_DEKBR]

477. CL synthase (1-18:0, 2-16:1, 3-16:0, 4-16:1), mitochondrial membrane, EC 2.7.8.41
   CDP-diacylglycerol (1-18:0, 2-16:1) + phosphatidylglycerol (1-16:0, 2-16:1) -> H+ + CMP + cardiolipin (1-18:0, 2-16:1, 3-16:0, 4-16:1)  (mitochondrial membrane)
   Genes: CRD1 [A0A3F2Y9E1_DEKBR]

478. CL (1-18:0, 2-16:1, 3-16:0, 4-16:1) phospholipase (1-position), mitochondrial membrane, EC 3.5.1.-
   H2O + cardiolipin (1-18:0, 2-16:1, 3-16:0, 4-16:1) -> H+ + monolysocardiolipin (2-16:1, 3-16:0, 4-16:1) + stearate  (mitochondrial membrane)
   Genes: CLD1 [A0A3F2Y3L7_DEKBR]

479. CL (1-18:0, 2-16:1, 3-16:0, 4-16:1) phospholipase (3-position), mitochondrial membrane, EC 3.5.1.-
   H2O + cardiolipin (1-18:0, 2-16:1, 3-16:0, 4-16:1) -> H+ + palmitate + monolysocardiolipin (1-18:0, 2-16:1, 4-16:1)  (mitochondrial membrane)
   Genes: CLD1 [A0A3F2Y3L7_DEKBR]

480. CL synthase (1-18:1, 2-16:1, 3-16:0, 4-16:1), mitochondrial membrane, EC 2.7.8.41
   CDP-diacylglycerol (1-18:1, 2-16:1) + phosphatidylglycerol (1-16:0, 2-16:1) -> H+ + CMP + cardiolipin (1-18:1, 2-16:1, 3-16:0, 4-16:1)  (mitochondrial membrane)
   Genes: CRD1 [A0A3F2Y9E1_DEKBR]

481. CL synthase (1-16:0, 2-18:1, 3-16:0, 4-16:1), mitochondrial membrane, EC 2.7.8.41
   CDP-diacylglycerol (1-16:0, 2-18:1) + phosphatidylglycerol (1-16:0, 2-16:1) -> H+ + CMP + cardiolipin (1-16:0, 2-18:1, 3-16:0, 4-16:1)  (mitochondrial membrane)
   Genes: CRD1 [A0A3F2Y9E1_DEKBR]

482. CL (1-16:0, 2-18:1, 3-16:0, 4-16:1) phospholipase (1-position), mitochondrial membrane, EC 3.5.1.-
   H2O + cardiolipin (1-16:0, 2-18:1, 3-16:0, 4-16:1) -> H+ + palmitate + monolysocardiolipin (2-18:1, 3-16:0, 4-16:1)  (mitochondrial membrane)
   Genes: CLD1 [A0A3F2Y3L7_DEKBR]

483. CL (1-16:0, 2-18:1, 3-16:0, 4-16:1) phospholipase (3-position), mitochondrial membrane, EC 3.5.1.-
   H2O + cardiolipin (1-16:0, 2-18:1, 3-16:0, 4-16:1) -> H+ + palmitate + monolysocardiolipin (1-16:0, 2-18:1, 4-16:1)  (mitochondrial membrane)
   Genes: CLD1 [A0A3F2Y3L7_DEKBR]

484. CL synthase (1-16:1, 2-18:1, 3-16:0, 4-16:1), mitochondrial membrane, EC 2.7.8.41
   CDP-diacylglycerol (1-16:1, 2-18:1) + phosphatidylglycerol (1-16:0, 2-16:1) -> H+ + CMP + cardiolipin (1-16:1, 2-18:1, 3-16:0, 4-16:1)  (mitochondrial membrane)
   Genes: CRD1 [A0A3F2Y9E1_DEKBR]

485. PG phospholipase C (1-16:0, 2-16:1), mitochondrial membrane, EC 3.1.4.-
   H2O + phosphatidylglycerol (1-16:0, 2-16:1) -> H+ + glycerol 3-phosphate + diglyceride (1-16:0, 2-16:1)  (mitochondrial membrane)
   Genes: PGC1 [A0A3F2XZ70_DEKBR]

486. phosphatidylglycerolphosphate synthase (1-16:1, 2-16:1), mitochondrial membrane, EC 2.7.8.5
   CDP-diacylglycerol (1-16:1, 2-16:1) + glycerol 3-phosphate -> H+ + CMP + 3-(3-sn-phosphatidyl)-sn-glycerol 1-phosphate (1-16:1, 2-16:1)  (mitochondrial membrane)
   Genes: PGS1 [Dekkera_bruxellensis@Seq_181]

487. PGP phosphatase (1-16:1, 2-16:1), mitochondrial membrane, EC 3.1.3.27
   3-(3-sn-phosphatidyl)-sn-glycerol 1-phosphate (1-16:1, 2-16:1) + H2O -> phosphate + phosphatidylglycerol (1-16:1, 2-16:1)  (mitochondrial membrane)
   Genes: GEP4 [A0A3F2Y8G3_DEKBR]

488. CL synthase (1-16:0, 2-16:1, 3-16:1, 4-16:1), mitochondrial membrane, EC 2.7.8.41
   CDP-diacylglycerol (1-16:0, 2-16:1) + phosphatidylglycerol (1-16:1, 2-16:1) -> H+ + CMP + cardiolipin (1-16:0, 2-16:1, 3-16:1, 4-16:1)  (mitochondrial membrane)
   Genes: CRD1 [A0A3F2Y9E1_DEKBR]

489. CL synthase (1-16:1, 2-16:1, 3-16:1, 4-16:1), mitochondrial membrane, EC 2.7.8.41
   CDP-diacylglycerol (1-16:1, 2-16:1) + phosphatidylglycerol (1-16:1, 2-16:1) -> H+ + CMP + cardiolipin (1-16:1, 2-16:1, 3-16:1, 4-16:1)  (mitochondrial membrane)
   Genes: CRD1 [A0A3F2Y9E1_DEKBR]

490. CL synthase (1-18:0, 2-16:1, 3-16:1, 4-16:1), mitochondrial membrane, EC 2.7.8.41
   CDP-diacylglycerol (1-18:0, 2-16:1) + phosphatidylglycerol (1-16:1, 2-16:1) -> H+ + CMP + cardiolipin (1-18:0, 2-16:1, 3-16:1, 4-16:1)  (mitochondrial membrane)
   Genes: CRD1 [A0A3F2Y9E1_DEKBR]

491. CL synthase (1-18:1, 2-16:1, 3-16:1, 4-16:1), mitochondrial membrane, EC 2.7.8.41
   CDP-diacylglycerol (1-18:1, 2-16:1) + phosphatidylglycerol (1-16:1, 2-16:1) -> H+ + CMP + cardiolipin (1-18:1, 2-16:1, 3-16:1, 4-16:1)  (mitochondrial membrane)
   Genes: CRD1 [A0A3F2Y9E1_DEKBR]

492. CL synthase (1-16:0, 2-18:1, 3-16:1, 4-16:1), mitochondrial membrane, EC 2.7.8.41
   CDP-diacylglycerol (1-16:0, 2-18:1) + phosphatidylglycerol (1-16:1, 2-16:1) -> H+ + CMP + cardiolipin (1-16:0, 2-18:1, 3-16:1, 4-16:1)  (mitochondrial membrane)
   Genes: CRD1 [A0A3F2Y9E1_DEKBR]

493. CL synthase (1-16:1, 2-18:1, 3-16:1, 4-16:1), mitochondrial membrane, EC 2.7.8.41
   CDP-diacylglycerol (1-16:1, 2-18:1) + phosphatidylglycerol (1-16:1, 2-16:1) -> H+ + CMP + cardiolipin (1-16:1, 2-18:1, 3-16:1, 4-16:1)  (mitochondrial membrane)
   Genes: CRD1 [A0A3F2Y9E1_DEKBR]

494. PG phospholipase C (1-16:1, 2-16:1), mitochondrial membrane, EC 3.1.4.-
   H2O + phosphatidylglycerol (1-16:1, 2-16:1) -> H+ + glycerol 3-phosphate + diglyceride (1-16:1, 2-16:1)  (mitochondrial membrane)
   Genes: PGC1 [A0A3F2XZ70_DEKBR]

495. phosphatidylglycerolphosphate synthase (1-18:0, 2-16:1), mitochondrial membrane, EC 2.7.8.5
   CDP-diacylglycerol (1-18:0, 2-16:1) + glycerol 3-phosphate -> H+ + CMP + 3-(3-sn-phosphatidyl)-sn-glycerol 1-phosphate (1-18:0, 2-16:1)  (mitochondrial membrane)
   Genes: PGS1 [Dekkera_bruxellensis@Seq_181]

496. PGP phosphatase (1-18:0, 2-16:1), mitochondrial membrane, EC 3.1.3.27
   3-(3-sn-phosphatidyl)-sn-glycerol 1-phosphate (1-18:0, 2-16:1) + H2O -> phosphate + phosphatidylglycerol (1-18:0, 2-16:1)  (mitochondrial membrane)
   Genes: GEP4 [A0A3F2Y8G3_DEKBR]

497. CL synthase (1-16:0, 2-16:1, 3-18:0, 4-16:1), mitochondrial membrane, EC 2.7.8.41
   CDP-diacylglycerol (1-16:0, 2-16:1) + phosphatidylglycerol (1-18:0, 2-16:1) -> H+ + CMP + cardiolipin (1-16:0, 2-16:1, 3-18:0, 4-16:1)  (mitochondrial membrane)
   Genes: CRD1 [A0A3F2Y9E1_DEKBR]

498. CL (1-16:0, 2-16:1, 3-18:0, 4-16:1) phospholipase (1-position), mitochondrial membrane, EC 3.5.1.-
   H2O + cardiolipin (1-16:0, 2-16:1, 3-18:0, 4-16:1) -> H+ + palmitate + monolysocardiolipin (2-16:1, 3-18:0, 4-16:1)  (mitochondrial membrane)
   Genes: CLD1 [A0A3F2Y3L7_DEKBR]

499. CL (1-16:0, 2-16:1, 3-18:0, 4-16:1) phospholipase (3-position), mitochondrial membrane, EC 3.5.1.-
   H2O + cardiolipin (1-16:0, 2-16:1, 3-18:0, 4-16:1) -> H+ + stearate + monolysocardiolipin (1-16:0, 2-16:1, 4-16:1)  (mitochondrial membrane)
   Genes: CLD1 [A0A3F2Y3L7_DEKBR]

500. CL synthase (1-16:1, 2-16:1, 3-18:0, 4-16:1), mitochondrial membrane, EC 2.7.8.41
   CDP-diacylglycerol (1-16:1, 2-16:1) + phosphatidylglycerol (1-18:0, 2-16:1) -> H+ + CMP + cardiolipin (1-16:1, 2-16:1, 3-18:0, 4-16:1)  (mitochondrial membrane)
   Genes: CRD1 [A0A3F2Y9E1_DEKBR]

501. CL synthase (1-18:0, 2-16:1, 3-18:0, 4-16:1), mitochondrial membrane, EC 2.7.8.41
   CDP-diacylglycerol (1-18:0, 2-16:1) + phosphatidylglycerol (1-18:0, 2-16:1) -> H+ + CMP + cardiolipin (1-18:0, 2-16:1, 3-18:0, 4-16:1)  (mitochondrial membrane)
   Genes: CRD1 [A0A3F2Y9E1_DEKBR]

502. CL (1-18:0, 2-16:1, 3-18:0, 4-16:1) phospholipase (1-position), mitochondrial membrane, EC 3.5.1.-
   H2O + cardiolipin (1-18:0, 2-16:1, 3-18:0, 4-16:1) -> H+ + monolysocardiolipin (2-16:1, 3-18:0, 4-16:1) + stearate  (mitochondrial membrane)
   Genes: CLD1 [A0A3F2Y3L7_DEKBR]

503. CL (1-18:0, 2-16:1, 3-18:0, 4-16:1) phospholipase (3-position), mitochondrial membrane, EC 3.5.1.-
   H2O + cardiolipin (1-18:0, 2-16:1, 3-18:0, 4-16:1) -> H+ + stearate + monolysocardiolipin (1-18:0, 2-16:1, 4-16:1)  (mitochondrial membrane)
   Genes: CLD1 [A0A3F2Y3L7_DEKBR]

504. CL synthase (1-18:1, 2-16:1, 3-18:0, 4-16:1), mitochondrial membrane, EC 2.7.8.41
   CDP-diacylglycerol (1-18:1, 2-16:1) + phosphatidylglycerol (1-18:0, 2-16:1) -> H+ + CMP + cardiolipin (1-18:1, 2-16:1, 3-18:0, 4-16:1)  (mitochondrial membrane)
   Genes: CRD1 [A0A3F2Y9E1_DEKBR]

505. CL synthase (1-16:0, 2-18:1, 3-18:0, 4-16:1), mitochondrial membrane, EC 2.7.8.41
   CDP-diacylglycerol (1-16:0, 2-18:1) + phosphatidylglycerol (1-18:0, 2-16:1) -> H+ + CMP + cardiolipin (1-16:0, 2-18:1, 3-18:0, 4-16:1)  (mitochondrial membrane)
   Genes: CRD1 [A0A3F2Y9E1_DEKBR]

506. CL (1-16:0, 2-18:1, 3-18:0, 4-16:1) phospholipase (1-position), mitochondrial membrane, EC 3.5.1.-
   H2O + cardiolipin (1-16:0, 2-18:1, 3-18:0, 4-16:1) -> H+ + palmitate + monolysocardiolipin (2-18:1, 3-18:0, 4-16:1)  (mitochondrial membrane)
   Genes: CLD1 [A0A3F2Y3L7_DEKBR]

507. CL (1-16:0, 2-18:1, 3-18:0, 4-16:1) phospholipase (3-position), mitochondrial membrane, EC 3.5.1.-
   H2O + cardiolipin (1-16:0, 2-18:1, 3-18:0, 4-16:1) -> H+ + stearate + monolysocardiolipin (1-16:0, 2-18:1, 4-16:1)  (mitochondrial membrane)
   Genes: CLD1 [A0A3F2Y3L7_DEKBR]

508. CL synthase (1-16:1, 2-18:1, 3-18:0, 4-16:1), mitochondrial membrane, EC 2.7.8.41
   CDP-diacylglycerol (1-16:1, 2-18:1) + phosphatidylglycerol (1-18:0, 2-16:1) -> H+ + CMP + cardiolipin (1-16:1, 2-18:1, 3-18:0, 4-16:1)  (mitochondrial membrane)
   Genes: CRD1 [A0A3F2Y9E1_DEKBR]

509. PG phospholipase C (1-18:0, 2-16:1), mitochondrial membrane, EC 3.1.4.-
   H2O + phosphatidylglycerol (1-18:0, 2-16:1) -> H+ + glycerol 3-phosphate + diglyceride (1-18:0, 2-16:1)  (mitochondrial membrane)
   Genes: PGC1 [A0A3F2XZ70_DEKBR]

510. phosphatidylglycerolphosphate synthase (1-18:1, 2-16:1), mitochondrial membrane, EC 2.7.8.5
   CDP-diacylglycerol (1-18:1, 2-16:1) + glycerol 3-phosphate -> H+ + CMP + 3-(3-sn-phosphatidyl)-sn-glycerol 1-phosphate (1-18:1, 2-16:1)  (mitochondrial membrane)
   Genes: PGS1 [Dekkera_bruxellensis@Seq_181]

511. PGP phosphatase (1-18:1, 2-16:1), mitochondrial membrane, EC 3.1.3.27
   3-(3-sn-phosphatidyl)-sn-glycerol 1-phosphate (1-18:1, 2-16:1) + H2O -> phosphate + phosphatidylglycerol (1-18:1, 2-16:1)  (mitochondrial membrane)
   Genes: GEP4 [A0A3F2Y8G3_DEKBR]

512. CL synthase (1-16:0, 2-16:1, 3-18:1, 4-16:1), mitochondrial membrane, EC 2.7.8.41
   CDP-diacylglycerol (1-16:0, 2-16:1) + phosphatidylglycerol (1-18:1, 2-16:1) -> H+ + CMP + cardiolipin (1-16:0, 2-16:1, 3-18:1, 4-16:1)  (mitochondrial membrane)
   Genes: CRD1 [A0A3F2Y9E1_DEKBR]

513. CL synthase (1-16:1, 2-16:1, 3-18:1, 4-16:1), mitochondrial membrane, EC 2.7.8.41
   CDP-diacylglycerol (1-16:1, 2-16:1) + phosphatidylglycerol (1-18:1, 2-16:1) -> H+ + CMP + cardiolipin (1-16:1, 2-16:1, 3-18:1, 4-16:1)  (mitochondrial membrane)
   Genes: CRD1 [A0A3F2Y9E1_DEKBR]

514. CL synthase (1-18:0, 2-16:1, 3-18:1, 4-16:1), mitochondrial membrane, EC 2.7.8.41
   CDP-diacylglycerol (1-18:0, 2-16:1) + phosphatidylglycerol (1-18:1, 2-16:1) -> H+ + CMP + cardiolipin (1-18:0, 2-16:1, 3-18:1, 4-16:1)  (mitochondrial membrane)
   Genes: CRD1 [A0A3F2Y9E1_DEKBR]

515. CL synthase (1-18:1, 2-16:1, 3-18:1, 4-16:1), mitochondrial membrane, EC 2.7.8.41
   CDP-diacylglycerol (1-18:1, 2-16:1) + phosphatidylglycerol (1-18:1, 2-16:1) -> H+ + CMP + cardiolipin (1-18:1, 2-16:1, 3-18:1, 4-16:1)  (mitochondrial membrane)
   Genes: CRD1 [A0A3F2Y9E1_DEKBR]

516. CL synthase (1-16:0, 2-18:1, 3-18:1, 4-16:1), mitochondrial membrane, EC 2.7.8.41
   CDP-diacylglycerol (1-16:0, 2-18:1) + phosphatidylglycerol (1-18:1, 2-16:1) -> H+ + CMP + cardiolipin (1-16:0, 2-18:1, 3-18:1, 4-16:1)  (mitochondrial membrane)
   Genes: CRD1 [A0A3F2Y9E1_DEKBR]

517. CL synthase (1-16:1, 2-18:1, 3-18:1, 4-16:1), mitochondrial membrane, EC 2.7.8.41
   CDP-diacylglycerol (1-16:1, 2-18:1) + phosphatidylglycerol (1-18:1, 2-16:1) -> H+ + CMP + cardiolipin (1-16:1, 2-18:1, 3-18:1, 4-16:1)  (mitochondrial membrane)
   Genes: CRD1 [A0A3F2Y9E1_DEKBR]

518. PG phospholipase C (1-18:1, 2-16:1), mitochondrial membrane, EC 3.1.4.-
   H2O + phosphatidylglycerol (1-18:1, 2-16:1) -> H+ + glycerol 3-phosphate + diglyceride (1-18:1, 2-16:1)  (mitochondrial membrane)
   Genes: PGC1 [A0A3F2XZ70_DEKBR]

519. phosphatidylglycerolphosphate synthase (1-16:0, 2-18:1), mitochondrial membrane, EC 2.7.8.5
   CDP-diacylglycerol (1-16:0, 2-18:1) + glycerol 3-phosphate -> H+ + CMP + 3-(3-sn-phosphatidyl)-sn-glycerol 1-phosphate (1-16:0, 2-18:1)  (mitochondrial membrane)
   Genes: PGS1 [Dekkera_bruxellensis@Seq_181]

520. PGP phosphatase (1-16:0, 2-18:1), mitochondrial membrane, EC 3.1.3.27
   3-(3-sn-phosphatidyl)-sn-glycerol 1-phosphate (1-16:0, 2-18:1) + H2O -> phosphate + phosphatidylglycerol (1-16:0, 2-18:1)  (mitochondrial membrane)
   Genes: GEP4 [A0A3F2Y8G3_DEKBR]

521. CL synthase (1-16:0, 2-16:1, 3-16:0, 4-18:1), mitochondrial membrane, EC 2.7.8.41
   CDP-diacylglycerol (1-16:0, 2-16:1) + phosphatidylglycerol (1-16:0, 2-18:1) -> H+ + CMP + cardiolipin (1-16:0, 2-16:1, 3-16:0, 4-18:1)  (mitochondrial membrane)
   Genes: CRD1 [A0A3F2Y9E1_DEKBR]

522. CL (1-16:0, 2-16:1, 3-16:0, 4-18:1) phospholipase (1-position), mitochondrial membrane, EC 3.5.1.-
   H2O + cardiolipin (1-16:0, 2-16:1, 3-16:0, 4-18:1) -> H+ + palmitate + monolysocardiolipin (2-16:1, 3-16:0, 4-18:1)  (mitochondrial membrane)
   Genes: CLD1 [A0A3F2Y3L7_DEKBR]

523. CL (1-16:0, 2-16:1, 3-16:0, 4-18:1) phospholipase (3-position), mitochondrial membrane, EC 3.5.1.-
   H2O + cardiolipin (1-16:0, 2-16:1, 3-16:0, 4-18:1) -> H+ + palmitate + monolysocardiolipin (1-16:0, 2-16:1, 4-18:1)  (mitochondrial membrane)
   Genes: CLD1 [A0A3F2Y3L7_DEKBR]

524. CL synthase (1-16:1, 2-16:1, 3-16:0, 4-18:1), mitochondrial membrane, EC 2.7.8.41
   CDP-diacylglycerol (1-16:1, 2-16:1) + phosphatidylglycerol (1-16:0, 2-18:1) -> H+ + CMP + cardiolipin (1-16:1, 2-16:1, 3-16:0, 4-18:1)  (mitochondrial membrane)
   Genes: CRD1 [A0A3F2Y9E1_DEKBR]

525. CL synthase (1-18:0, 2-16:1, 3-16:0, 4-18:1), mitochondrial membrane, EC 2.7.8.41
   CDP-diacylglycerol (1-18:0, 2-16:1) + phosphatidylglycerol (1-16:0, 2-18:1) -> H+ + CMP + cardiolipin (1-18:0, 2-16:1, 3-16:0, 4-18:1)  (mitochondrial membrane)
   Genes: CRD1 [A0A3F2Y9E1_DEKBR]

526. CL (1-18:0, 2-16:1, 3-16:0, 4-18:1) phospholipase (1-position), mitochondrial membrane, EC 3.5.1.-
   H2O + cardiolipin (1-18:0, 2-16:1, 3-16:0, 4-18:1) -> H+ + monolysocardiolipin (2-16:1, 3-16:0, 4-18:1) + stearate  (mitochondrial membrane)
   Genes: CLD1 [A0A3F2Y3L7_DEKBR]

527. CL (1-18:0, 2-16:1, 3-16:0, 4-18:1) phospholipase (3-position), mitochondrial membrane, EC 3.5.1.-
   H2O + cardiolipin (1-18:0, 2-16:1, 3-16:0, 4-18:1) -> H+ + palmitate + monolysocardiolipin (1-18:0, 2-16:1, 4-18:1)  (mitochondrial membrane)
   Genes: CLD1 [A0A3F2Y3L7_DEKBR]

528. CL synthase (1-18:1, 2-16:1, 3-16:0, 4-18:1), mitochondrial membrane, EC 2.7.8.41
   CDP-diacylglycerol (1-18:1, 2-16:1) + phosphatidylglycerol (1-16:0, 2-18:1) -> H+ + CMP + cardiolipin (1-18:1, 2-16:1, 3-16:0, 4-18:1)  (mitochondrial membrane)
   Genes: CRD1 [A0A3F2Y9E1_DEKBR]

529. CL synthase (1-16:0, 2-18:1, 3-16:0, 4-18:1), mitochondrial membrane, EC 2.7.8.41
   CDP-diacylglycerol (1-16:0, 2-18:1) + phosphatidylglycerol (1-16:0, 2-18:1) -> H+ + CMP + cardiolipin (1-16:0, 2-18:1, 3-16:0, 4-18:1)  (mitochondrial membrane)
   Genes: CRD1 [A0A3F2Y9E1_DEKBR]

530. CL (1-16:0, 2-18:1, 3-16:0, 4-18:1) phospholipase (1-position), mitochondrial membrane, EC 3.5.1.-
   H2O + cardiolipin (1-16:0, 2-18:1, 3-16:0, 4-18:1) -> H+ + palmitate + monolysocardiolipin (2-18:1, 3-16:0, 4-18:1)  (mitochondrial membrane)
   Genes: CLD1 [A0A3F2Y3L7_DEKBR]

531. CL (1-16:0, 2-18:1, 3-16:0, 4-18:1) phospholipase (3-position), mitochondrial membrane, EC 3.5.1.-
   H2O + cardiolipin (1-16:0, 2-18:1, 3-16:0, 4-18:1) -> H+ + palmitate + monolysocardiolipin (1-16:0, 2-18:1, 4-18:1)  (mitochondrial membrane)
   Genes: CLD1 [A0A3F2Y3L7_DEKBR]

532. CL synthase (1-16:1, 2-18:1, 3-16:0, 4-18:1), mitochondrial membrane, EC 2.7.8.41
   CDP-diacylglycerol (1-16:1, 2-18:1) + phosphatidylglycerol (1-16:0, 2-18:1) -> H+ + CMP + cardiolipin (1-16:1, 2-18:1, 3-16:0, 4-18:1)  (mitochondrial membrane)
   Genes: CRD1 [A0A3F2Y9E1_DEKBR]

533. PG phospholipase C (1-16:0, 2-18:1), mitochondrial membrane, EC 3.1.4.-
   H2O + phosphatidylglycerol (1-16:0, 2-18:1) -> H+ + glycerol 3-phosphate + diglyceride (1-16:0, 2-18:1)  (mitochondrial membrane)
   Genes: PGC1 [A0A3F2XZ70_DEKBR]

534. phosphatidylglycerolphosphate synthase (1-16:1, 2-18:1), mitochondrial membrane, EC 2.7.8.5
   CDP-diacylglycerol (1-16:1, 2-18:1) + glycerol 3-phosphate -> H+ + CMP + 3-(3-sn-phosphatidyl)-sn-glycerol 1-phosphate (1-16:1, 2-18:1)  (mitochondrial membrane)
   Genes: PGS1 [Dekkera_bruxellensis@Seq_181]

535. PGP phosphatase (1-16:1, 2-18:1), mitochondrial membrane, EC 3.1.3.27
   3-(3-sn-phosphatidyl)-sn-glycerol 1-phosphate (1-16:1, 2-18:1) + H2O -> phosphate + phosphatidylglycerol (1-16:1, 2-18:1)  (mitochondrial membrane)
   Genes: GEP4 [A0A3F2Y8G3_DEKBR]

536. CL synthase (1-16:0, 2-16:1, 3-16:1, 4-18:1), mitochondrial membrane, EC 2.7.8.41
   CDP-diacylglycerol (1-16:0, 2-16:1) + phosphatidylglycerol (1-16:1, 2-18:1) -> H+ + CMP + cardiolipin (1-16:0, 2-16:1, 3-16:1, 4-18:1)  (mitochondrial membrane)
   Genes: CRD1 [A0A3F2Y9E1_DEKBR]

537. CL synthase (1-16:1, 2-16:1, 3-16:1, 4-18:1), mitochondrial membrane, EC 2.7.8.41
   CDP-diacylglycerol (1-16:1, 2-16:1) + phosphatidylglycerol (1-16:1, 2-18:1) -> H+ + CMP + cardiolipin (1-16:1, 2-16:1, 3-16:1, 4-18:1)  (mitochondrial membrane)
   Genes: CRD1 [A0A3F2Y9E1_DEKBR]

538. CL synthase (1-18:0, 2-16:1, 3-16:1, 4-18:1), mitochondrial membrane, EC 2.7.8.41
   CDP-diacylglycerol (1-18:0, 2-16:1) + phosphatidylglycerol (1-16:1, 2-18:1) -> H+ + CMP + cardiolipin (1-18:0, 2-16:1, 3-16:1, 4-18:1)  (mitochondrial membrane)
   Genes: CRD1 [A0A3F2Y9E1_DEKBR]

539. CL synthase (1-18:1, 2-16:1, 3-16:1, 4-18:1), mitochondrial membrane, EC 2.7.8.41
   CDP-diacylglycerol (1-18:1, 2-16:1) + phosphatidylglycerol (1-16:1, 2-18:1) -> H+ + CMP + cardiolipin (1-18:1, 2-16:1, 3-16:1, 4-18:1)  (mitochondrial membrane)
   Genes: CRD1 [A0A3F2Y9E1_DEKBR]

540. CL synthase (1-16:0, 2-18:1, 3-16:1, 4-18:1), mitochondrial membrane, EC 2.7.8.41
   CDP-diacylglycerol (1-16:0, 2-18:1) + phosphatidylglycerol (1-16:1, 2-18:1) -> H+ + CMP + cardiolipin (1-16:0, 2-18:1, 3-16:1, 4-18:1)  (mitochondrial membrane)
   Genes: CRD1 [A0A3F2Y9E1_DEKBR]

541. CL synthase (1-16:1, 2-18:1, 3-16:1, 4-18:1), mitochondrial membrane, EC 2.7.8.41
   CDP-diacylglycerol (1-16:1, 2-18:1) + phosphatidylglycerol (1-16:1, 2-18:1) -> H+ + CMP + cardiolipin (1-16:1, 2-18:1, 3-16:1, 4-18:1)  (mitochondrial membrane)
   Genes: CRD1 [A0A3F2Y9E1_DEKBR]

542. PG phospholipase C (1-16:1, 2-18:1), mitochondrial membrane, EC 3.1.4.-
   H2O + phosphatidylglycerol (1-16:1, 2-18:1) -> H+ + glycerol 3-phosphate + diglyceride (1-16:1, 2-18:1)  (mitochondrial membrane)
   Genes: PGC1 [A0A3F2XZ70_DEKBR]